Pyridoxal 5'-phosphate salvage in Bradyrhizobium archetypum

Class: Cofactor metabolism. Proteins placed by automatic annotation (unreviewed entries).

Sub-pathway: pyridoxal 5'-phosphate from pyridoxine 5'-phosphate
Step 1 of 1: pyridoxal 5'-phosphate synthase (EC 1.4.3.5). Genes: pdxH (HCN50_03965, A0A7Y4H0L5)
  pyridoxine 5'-phosphate + O2 = pyridoxal 5'-phosphate + H2O2 [RHEA:15149]
  pyridoxamine 5'-phosphate + O2 + H2O = pyridoxal 5'-phosphate + H2O2 + NH4(+) [RHEA:15817]
